Glutamate metabolism in Prevotella denticola CRIS 18C A
Subsystem of AGORA2 Prevotella denticola CRIS 18C A, a genome-scale metabolic model of Prevotella denticola CRIS 18C A, version 2.01. It holds 8 reactions and 14 genes.
Reactions are grouped by the subsystem they have in other AGORA2 strains.

- D-Glutamate ⇌ 5-Oxo-D-proline + H2O in the cytoplasm. D-Glutamate hydro-lyase (cyclizing), encoded by WP_004354215.1 or WP_004354280.1 or HMPREF9303_RS10445.
- D-Glutamate ⇌ L-glutamate in the cytoplasm. glutamate racemase (EC 5.1.1.3), encoded by 944557.3.1935.peg.
- ATP + L-glutamate + H+ ⇌ ADP + L-Glutamyl 1-phosphate in the cytoplasm. ATP:L-glutamate 1-phosphotransferase, encoded by HMPREF9303_RS06820 or WP_004353489.1.
- ATP + L-glutamate + Ammonium → ADP + L-glutamine + H+ + phosphate in the cytoplasm. Glutamine Synthetase (EC 6.3.1.2), encoded by 944557.3.2234_18.peg or 944557.3.837_19.peg.
- 2 L-glutamate + NADP+ ⇌ 2-Oxoglutarate + L-glutamine + H+ + NADPH in the cytoplasm. L-Glutamate:NADP+ oxidoreductase (transaminating) (EC 1.4.1.13), encoded by HMPREF9303_RS00590 and HMPREF9303_RS12360.
- L-glutamate + H2O + NADP+ ⇌ 2-Oxoglutarate + H+ + NADPH + Ammonium in the cytoplasm. glutamate dehydrogenase (NADP) (EC 1.4.1.4), encoded by 944557.3.1766_8.peg or 944557.3.2713_8.peg.
- 2-Oxoglutarate + L-glutamine + H+ + NADH → 2 L-glutamate + NAD+ in the cytoplasm. glutamate synthase (NADH2) (EC 1.4.1.13), encoded by 944557.3.122_2.peg.
- L-glutamate + H+ → 4-Aminobutanoate + CO2 in the cytoplasm. Glutamate Decarboxylase (EC 4.1.1.15), encoded by speA.

Genes: HMPREF9303_RS06820, WP_004353489.1, 944557.3.2234_18.peg, 944557.3.837_19.peg, speA, 944557.3.1766_8.peg, 944557.3.2713_8.peg, WP_004354215.1, WP_004354280.1, HMPREF9303_RS10445, HMPREF9303_RS00590, HMPREF9303_RS12360, 944557.3.1935.peg, 944557.3.122_2.peg